# Riboflavin metabolism - Aliarcobacter butzleri RM4018
KEGG pathway abu00740
Organism: Aliarcobacter butzleri RM4018 (Prokaryotes > Bacteria > Campylobacterota > Aliarcobacter)
Projected from a reference pathway through KEGG orthologs, so not all of it need apply to this organism.
Class: Metabolism > Metabolism of cofactors and vitamins

Riboflavin biosynthesis, plants and bacteria, GTP => riboflavin/FMN/FAD (module M00125, partly present):
Step 1: GTP => 2,5-Diamino-6-(5-phospho-D-ribosylamino)pyrimidin-4(3H)-one. GTP + 4 H2O <=> Formate + 2,5-Diamino-6-(5-phospho-D-ribosylamino)pyrimidin-4(3H)-one + 2 Orthophosphate (R00425, EC 3.5.4.25). Catalysed by GTP cyclohydrolase II: ribA (Abu_1237); 3,4-dihydroxy 2-butanone 4-phosphate synthase / GTP cyclohydrolase II: ribAB (Abu_1228).
Step 2: 2,5-Diamino-6-(5-phospho-D-ribosylamino)pyrimidin-4(3H)-one => 5-Amino-6-(5'-phosphoribosylamino)uracil. 2,5-Diamino-6-(5-phospho-D-ribosylamino)pyrimidin-4(3H)-one + H2O <=> 5-Amino-6-(5'-phosphoribosylamino)uracil + Ammonia (R03459, EC 3.5.4.26). Catalysed by diaminohydroxyphosphoribosylaminopyrimidine deaminase / 5-amino-6-(5-phosphoribosylamino)uracil reductase: ribD (Abu_2046).
Step 3: 5-Amino-6-(5'-phosphoribosylamino)uracil => 5-Amino-6-(5'-phospho-D-ribitylamino)uracil. 5-Amino-6-(5'-phospho-D-ribitylamino)uracil + NADP+ <=> 5-Amino-6-(5'-phosphoribosylamino)uracil + NADPH + H+ (R03458, EC 1.1.1.193). Catalysed by diaminohydroxyphosphoribosylaminopyrimidine deaminase / 5-amino-6-(5-phosphoribosylamino)uracil reductase: ribD.
Step 4: 5-Amino-6-(5'-phospho-D-ribitylamino)uracil => 5-Amino-6-(1-D-ribitylamino)uracil. Reaction R07280. No gene is listed for this step.
Step 5: New starting compound: D-Ribulose 5-phosphate => L-3,4-Dihydroxybutan-2-one 4-phosphate. D-Ribulose 5-phosphate <=> L-3,4-Dihydroxybutan-2-one 4-phosphate + Formate (R07281, EC 4.1.99.12). Catalysed by 3,4-dihydroxy 2-butanone 4-phosphate synthase: ribB (Abu_1131); 3,4-dihydroxy 2-butanone 4-phosphate synthase / GTP cyclohydrolase II: ribAB.
Step 6: 5-Amino-6-(1-D-ribitylamino)uracil + L-3,4-Dihydroxybutan-2-one 4-phosphate => 6,7-Dimethyl-8-(D-ribityl)lumazine. 5-Amino-6-(1-D-ribitylamino)uracil + L-3,4-Dihydroxybutan-2-one 4-phosphate <=> 6,7-Dimethyl-8-(D-ribityl)lumazine + 2 H2O + Orthophosphate (R04457, EC 2.5.1.78). Catalysed by 6,7-dimethyl-8-ribityllumazine synthase: ribH (Abu_1846).
Step 7: 6,7-Dimethyl-8-(D-ribityl)lumazine => Riboflavin. 2 6,7-Dimethyl-8-(D-ribityl)lumazine <=> Riboflavin + 5-Amino-6-(1-D-ribitylamino)uracil (R00066, EC 2.5.1.9). Catalysed by riboflavin synthase: ribE (Abu_2211).
Step 8: Riboflavin => FMN. ATP + Riboflavin <=> ADP + FMN (R00549, EC 2.7.1.26). Catalysed by riboflavin kinase / FMN adenylyltransferase: ribF (Abu_1836).
Step 9: FMN => FAD. ATP + FMN <=> Diphosphate + FAD (R00161, EC 2.7.7.2). Catalysed by riboflavin kinase / FMN adenylyltransferase: ribF.

Further reactions:
  Dimethylallyl phosphate + Reduced FMN => Prenylated FMNH2. Dimethylallyl phosphate + Reduced FMN <=> Prenylated FMNH2 + Orthophosphate (R11225, EC 2.5.1.129). Catalysed by flavin prenyltransferase: ubiD (Abu_0968).
